MapMan bin: Multi-process regulation > Programmed Cell Death (PCD) system > CPR5-CKI signalling pathway
Species: Zea mays
Database: MapMan bin assignment (MapMan store resource 537)
Identifier: 27.2.7
Parent bin: Multi-process regulation > Programmed Cell Death (PCD) system
Child terms with annotated genes: Multi-process regulation > Programmed Cell Death (PCD) system > CPR5-CKI signalling pathway > regulatory nucleoporin (CPR5) (2)

Multi-process regulation > Programmed Cell Death (PCD) system > CPR5-CKI signalling pathway > regulatory nucleoporin (CPR5) (2):
- LOC100279848 (Protein CPR-5)
- LOC100502198 (uncharacterized LOC100502198)
